Receptor: alcama
Organism: Danio rerio
Protein name: CD166 antigen homolog A

Ligands in cell-cell communication lists:
1. alcama (CD166 antigen homolog A): listed by ConnectomeDB2025; inferred from the human pair; PMID 15048703, 23052204
2. l1camb: listed by ConnectomeDB2025; inferred from the human pair; PMID 22983139
3. lgals8b: listed by ConnectomeDB2025; inferred from the human pair; PMID 20876211
4. s100b: listed by ConnectomeDB2025; inferred from the human pair; PMID 23729438
5. s100s: listed by ConnectomeDB2025; inferred from the human pair; PMID 27151304
6. si:ch211-161n3.3: listed by ConnectomeDB2025; inferred from the human pair; PMID 26146185